Transport, periplasmatic in Paraprevotella clara YIT 11840 (part 2 of 3)
Subsystem of AGORA2 Paraprevotella clara YIT 11840, a genome-scale metabolic model of Paraprevotella clara YIT 11840, version 2.01. It holds 514 reactions.
Reactions are grouped by the subsystem they have in other AGORA2 strains.

167. cytosine transport in via proton symport, periplasmatic (CSNt2pp)
   cytosine [periplasm] + H+ [periplasm] → cytosine [cytoplasm] + H+ [cytoplasm]

168. Cu2+ diffusion extracellular to periplasm (CU2tex)
   Cu2+ [extracellular] ⇌ Cu2+ [periplasm]

169. Copper transport via ABC system, periplasmatic (Cuabcpp)
   ATP [cytoplasm] + Cu2+ [periplasm] + H2O [cytoplasm] → ADP [cytoplasm] + Cu2+ [cytoplasm] + H+ [cytoplasm] + phosphate [cytoplasm]

170. Copper export via ATPase, periplasmatic (Cut1pp)
   ATP [cytoplasm] + Cu2+ [cytoplasm] + H2O [cytoplasm] → ADP [cytoplasm] + Cu2+ [periplasm] + H+ [cytoplasm] + phosphate [cytoplasm]

171. cerivastatin-M1-glucuronide diffusion extracellular to periplasm (CVM1GLUCtex)
   cerivastatin-M1-glucuronide [extracellular] ⇌ cerivastatin-M1-glucuronide [periplasm]

172. cerivastatin-M23-glucuronide diffusion extracellular to periplasm (CVM23GLUCtex)
   cerivastatin-M23-glucuronide [extracellular] ⇌ cerivastatin-M23-glucuronide [periplasm]

173. Cytidine diffusion extracellular to periplasm (CYTDtex)
   Cytidine [extracellular] ⇌ Cytidine [periplasm]

174. Cytidine Transport in via Proton Symport, Reversible, periplasmatic (CYTDt2rpp)
   Cytidine [periplasm] + H+ [periplasm] ⇌ Cytidine [cytoplasm] + H+ [cytoplasm]

175. Clonazepam diffusion extracellular to periplasm (CZPtex)
   Clonazepam [extracellular] ⇌ Clonazepam [periplasm]

176. Clonazepam transport, reversible, hypothetical reaction, periplasmatic (tCZPpp)
   Clonazepam [periplasm] ⇌ Clonazepam [cytoplasm]

177. Deaminated Amiodarone Glucuronide (M14) diffusion extracellular to periplasm (DAA_GLCtex)
   Deaminated Amiodarone Glucuronide (M14) [extracellular] ⇌ Deaminated Amiodarone Glucuronide (M14) [periplasm]

178. Deaminated Amiodarone (M5) diffusion extracellular to periplasm (DAAtex)
   Deaminated Amiodarone (M5) [extracellular] ⇌ Deaminated Amiodarone (M5) [periplasm]

179. 2-deoxyadenosine diffusion extracellular to periplasm (DAD_2tex)
   2-deoxyadenosine [extracellular] ⇌ 2-deoxyadenosine [periplasm]

180. deoxyadenosine transport in via proton symport reversible, periplasmatic (DADNt2rpp)
   2-deoxyadenosine [periplasm] + H+ [periplasm] ⇌ 2-deoxyadenosine [cytoplasm] + H+ [cytoplasm]

181. Diclofenac Acyl Glucuronide diffusion extracellular to periplasm (DCF_GLCtex)
   Diclofenac Acyl Glucuronide [extracellular] ⇌ Diclofenac Acyl Glucuronide [periplasm]

182. Diclofenac diffusion extracellular to periplasm (DCFtex)
   Diclofenac [extracellular] ⇌ Diclofenac [periplasm]

183. Deoxycytidine diffusion extracellular to periplasm (DCYTtex)
   Deoxycytidine [extracellular] ⇌ Deoxycytidine [periplasm]

184. deoxycytidine transport in via proton symport reversible, periplasmatic (DCYTt2rpp)
   Deoxycytidine [periplasm] + H+ [periplasm] ⇌ Deoxycytidine [cytoplasm] + H+ [cytoplasm]

185. Di-N-Desethylamiodarone Glucuronide Conjugate (DDEA_Glc)  diffusion extracellular to periplasm (DDEA_GLCtex)
   Di-N-Desethylamiodarone Glucuronide Conjugate (DDEA_Glc) [extracellular] ⇌ Di-N-Desethylamiodarone Glucuronide Conjugate (DDEA_Glc) [periplasm]

186. Di-N-Desethylamiodarone (DDEA)  diffusion extracellular to periplasm (DDEAtex)
   Di-N-Desethylamiodarone (DDEA) [extracellular] ⇌ Di-N-Desethylamiodarone (DDEA) [periplasm]

187. Desmethylastemozole Glucuronide diffusion extracellular to periplasm (DES_ASTZL_GLCtex)
   Desmethylastemozole Glucuronide [extracellular] ⇌ Desmethylastemozole Glucuronide [periplasm]

188. Desmethylastemizole diffusion extracellular to periplasm (DES_ASTZLtex)
   Desmethylastemizole [extracellular] ⇌ Desmethylastemizole [periplasm]

189. Gemcitabine diffusion extracellular to periplasm (DFDCYTDtex)
   Gemcitabine [extracellular] ⇌ Gemcitabine [periplasm]

190. Gemcitabine (2,2-difluorodeoxycytidine) Purine nucleoside ABC transporter, periplasmatic (DFDCYTDabcpp)
   ATP [cytoplasm] + Gemcitabine [periplasm] + H2O [cytoplasm] → ADP [cytoplasm] + Gemcitabine [cytoplasm] + H+ [cytoplasm] + phosphate [cytoplasm]

191. 2,2-Difluorodeoxyuridine export, periplasmatic (DFDURItepp)
   2,2-Difluorodeoxyuridine [cytoplasm] → 2,2-Difluorodeoxyuridine [periplasm]

192. 2,2-Difluorodeoxyuridine diffusion extracellular to periplasm (DFDURItex)
   2,2-Difluorodeoxyuridine [extracellular] ⇌ 2,2-Difluorodeoxyuridine [periplasm]

193. glycochenodeoxycholate diffusion extracellular to periplasm (DGCHOLtex)
   glycochenodeoxycholate [extracellular] ⇌ glycochenodeoxycholate [periplasm]

194. Deoxyguanosine diffusion extracellular to periplasm (DGSNtex)
   Deoxyguanosine [extracellular] ⇌ Deoxyguanosine [periplasm]

195. deoxyguanosine transport in via proton symport, periplasmatic (DGSNt2pp)
   Deoxyguanosine [periplasm] + H+ [periplasm] → Deoxyguanosine [cytoplasm] + H+ [cytoplasm]

196. Digoxin 16-Glucuronide diffusion extracellular to periplasm (DIGOXIN_GLCtex)
   Digoxin 16-Glucuronide [extracellular] ⇌ Digoxin 16-Glucuronide [periplasm]

197. Digoxin diffusion extracellular to periplasm (DIGOXINtex)
   Digoxin [extracellular] ⇌ Digoxin [periplasm]

198. Deoxyinosine diffusion extracellular to periplasm (DINtex)
   Deoxyinosine [extracellular] ⇌ Deoxyinosine [periplasm]

199. deoxyinosine transport in via proton symport, periplasmatic (DINSt2pp)
   Deoxyinosine [periplasm] + H+ [periplasm] → Deoxyinosine [cytoplasm] + H+ [cytoplasm]

200. Deleobuvir Glucuronide diffusion extracellular to periplasm (DLB_GLCtex)
   Deleobuvir Glucuronide [extracellular] ⇌ Deleobuvir Glucuronide [periplasm]

201. Deleobuvir diffusion extracellular to periplasm (DLBtex)
   Deleobuvir [extracellular] ⇌ Deleobuvir [periplasm]

202. 5-O-Desmethyl Donepezil diffusion extracellular to periplasm (DNPZ_5DEStex)
   5-O-Desmethyl Donepezil [extracellular] ⇌ 5-O-Desmethyl Donepezil [periplasm]

203. 6-O-Desmethyldonepezil diffusion extracellular to periplasm (DNPZ_6DEStex)
   6-O-Desmethyldonepezil [extracellular] ⇌ 6-O-Desmethyldonepezil [periplasm]

204. Donepezil Metabolite M11 diffusion extracellular to periplasm (DNPZ_M11tex)
   Donepezil Metabolite M11 [extracellular] ⇌ Donepezil Metabolite M11 [periplasm]

205. Donepezil Metabolite M12 diffusion extracellular to periplasm (DNPZ_M12tex)
   Donepezil Metabolite M12 [extracellular] ⇌ Donepezil Metabolite M12 [periplasm]

206. Donepezil Metabolite M13 diffusion extracellular to periplasm (DNPZ_M13tex)
   Donepezil Metabolite M13 [extracellular] ⇌ Donepezil Metabolite M13 [periplasm]

207. Donepezil Metabolite M14 diffusion extracellular to periplasm (DNPZ_M14tex)
   Donepezil Metabolite M14 [extracellular] ⇌ Donepezil Metabolite M14 [periplasm]

208. Donepezil Metabolite M9 diffusion extracellular to periplasm (DNPZ_M9tex)
   Donepezil Metabolite M9 [extracellular] ⇌ Donepezil Metabolite M9 [periplasm]

209. Etravarine Dihydroxylated Glucuronide diffusion extracellular to periplasm (DOH_ETR_GLCtex)
   Etravarine Dihydroxylated Glucuronide [extracellular] ⇌ Etravarine Dihydroxylated Glucuronide [periplasm]

210. Etravarine Dihydroxylated (M4, M5, M6) diffusion extracellular to periplasm (DOH_ETRtex)
   Etravarine Dihydroxylated (M4, M5, M6) [extracellular] ⇌ Etravarine Dihydroxylated (M4, M5, M6) [periplasm]

211. Dihydroxyvoriconazole Glucuronide diffusion extracellular to periplasm (DOH_VCZ_GLCtex)
   Dihydroxyvoriconazole Glucuronide [extracellular] ⇌ Dihydroxyvoriconazole Glucuronide [periplasm]

212. Dihydroxyvoriconazole diffusion extracellular to periplasm (DOH_VCZtex)
   Dihydroxyvoriconazole [extracellular] ⇌ Dihydroxyvoriconazole [periplasm]

213. Deoxyuridine diffusion extracellular to periplasm (DURItex)
   Deoxyuridine [extracellular] ⇌ Deoxyuridine [periplasm]

214. deoxyuridine transport in via proton symport, periplasmatic (DURIt2pp)
   Deoxyuridine [periplasm] + H+ [periplasm] → Deoxyuridine [cytoplasm] + H+ [cytoplasm]

215. Dextrorphan O-Glucuronide diffusion extracellular to periplasm (DXO_GLCtex)
   Dextrorphan O-Glucuronide [extracellular] ⇌ Dextrorphan O-Glucuronide [periplasm]

216. Dextrorphan diffusion extracellular to periplasm (DXOtex)
   Dextrorphan [extracellular] ⇌ Dextrorphan [periplasm]

217. Efavirenz Glucuronide diffusion extracellular to periplasm (EFV_GLCtex)
   Efavirenz Glucuronide [extracellular] ⇌ Efavirenz Glucuronide [periplasm]

218. Efavirenz diffusion extracellular to periplasm (EFVtex)
   Efavirenz [extracellular] ⇌ Efavirenz [periplasm]

219. Eltrombopag Glucuronide (M2) diffusion extracellular to periplasm (ELTR_GLCtex)
   Eltrombopag Glucuronide (M2) [extracellular] ⇌ Eltrombopag Glucuronide (M2) [periplasm]

220. Eltrombopag M3 (Glucuronide Conjugate) diffusion extracellular to periplasm (ELTR_M3tex)
   Eltrombopag M3 (Glucuronide Conjugate) [extracellular] ⇌ Eltrombopag M3 (Glucuronide Conjugate) [periplasm]

221. Eltrombopag M4 (Glucuronide Conjugate) diffusion extracellular to periplasm (ELTR_M4tex)
   Eltrombopag M4 (Glucuronide Conjugate) [extracellular] ⇌ Eltrombopag M4 (Glucuronide Conjugate) [periplasm]

222. Eltrombopag diffusion extracellular to periplasm (ELTRtex)
   Eltrombopag [extracellular] ⇌ Eltrombopag [periplasm]

223. 17beta-estradiol 3-glucosiduronic acid diffusion extracellular to periplasm (ESTRADIOLGLCtex)
   17beta-estradiol 3-glucosiduronic acid [extracellular] ⇌ 17beta-estradiol 3-glucosiduronic acid [periplasm]

224. estradiol diffusion extracellular to periplasm (ESTRADIOLtex)
   Estradiol c [extracellular] ⇌ Estradiol c [periplasm]

225. 16-Glucuronide-estriol diffusion extracellular to periplasm (ESTRIOLGLCtex)
   16-Glucuronide-estriol [extracellular] ⇌ 16-Glucuronide-estriol [periplasm]

226. estriol diffusion extracellular to periplasm (ESTRIOLtex)
   Estriol c [extracellular] ⇌ Estriol c [periplasm]

227. estrone 3-glucosiduronic acid diffusion extracellular to periplasm (ESTRONEGLCtex)
   estrone 3-glucosiduronic acid [extracellular] ⇌ estrone 3-glucosiduronic acid [periplasm]

228. estrone diffusion extracellular to periplasm (ESTRONEtex)
   Estrone cytosol [extracellular] ⇌ Estrone cytosol [periplasm]

229. Ezetimibe Glucuronide diffusion extracellular to periplasm (EZTMB_GLCtex)
   Ezetimibe Glucuronide [extracellular] ⇌ Ezetimibe Glucuronide [periplasm]

230. Ezetimibe diffusion extracellular to periplasm (EZTMBtex)
   Ezetimibe [extracellular] ⇌ Ezetimibe [periplasm]

231. Fe2+ diffusion extracellular to periplasm (FE2tex)
   Fe2+ [extracellular] ⇌ Fe2+ [periplasm]

232. iron (II) transport via ABC system, periplasmatic (FE2abcpp)
   ATP [cytoplasm] + Fe2+ [periplasm] + H2O [cytoplasm] → ADP [cytoplasm] + Fe2+ [cytoplasm] + H+ [cytoplasm] + phosphate [cytoplasm]

233. Fe3+ diffusion extracellular to periplasm (FE3tex)
   Fe3+ [extracellular] ⇌ Fe3+ [periplasm]

234. iron (III) transport via ABC system, periplasmatic (FE3abcpp), EC 3.6.3.30
   ATP [cytoplasm] + Fe3+ [periplasm] + H2O [cytoplasm] → ADP [cytoplasm] + Fe3+ [cytoplasm] + H+ [cytoplasm] + phosphate [cytoplasm]

235. Formate diffusion extracellular to periplasm (FORtex)
   Formate [extracellular] ⇌ Formate [periplasm]

236. formate transport via diffusion, periplasmatic (FORtpp)
   Formate [periplasm] ⇌ Formate [cytoplasm]

237. D-Fructose diffusion extracellular to periplasm (FRUtex)
   D-Fructose [extracellular] ⇌ D-Fructose [periplasm]

238. Fumarate diffusion extracellular to periplasm (FUMtex)
   Fumarate [extracellular] ⇌ Fumarate [periplasm]

239. fumarate irreversible transport via symport, periplasmatic (FUMt2pp)
   Fumarate [periplasm] + H+ [periplasm] → Fumarate [cytoplasm] + H+ [cytoplasm]

240. fluvstatin-glucuronide diffusion extracellular to periplasm (FVSGLUCtex)
   fluvstatin-glucuronide [extracellular] ⇌ fluvstatin-glucuronide [periplasm]

241. des-isopropyl-dihydro-fluvastatin-tetranor-glucuronide diffusion extracellular to periplasm (FVSTETGLUtex)
   des-isopropyl-dihydro-fluvastatin-tetranor-glucuronide [extracellular] ⇌ des-isopropyl-dihydro-fluvastatin-tetranor-glucuronide [periplasm]

242. des-isopropyl-dihydro-fluvastatin-tetranor diffusion extracellular to periplasm (FVSTETtex)
   des-isopropyl-dihydro-fluvastatin-tetranor [extracellular] ⇌ des-isopropyl-dihydro-fluvastatin-tetranor [periplasm]

243. fluvastatin diffusion extracellular to periplasm (FVStex)
   fluvastatin [extracellular] ⇌ fluvastatin [periplasm]

244. galactitol diffusion extracellular to periplasm (GALTtex)
   galactitol [extracellular] ⇌ galactitol [periplasm]

245. Galactitol transport via PEP:Pyr PTS, periplasmatic (GALTptspp)
   galactitol [periplasm] + Phosphoenolpyruvate [cytoplasm] → Galactitol 1-phosphate [cytoplasm] + Pyruvate [cytoplasm]

246. galacturonate transport in via proton symport, periplasmatic (GALURt2rpp)
   D-Galacturonate [cytoplasm] + H+ [cytoplasm] ⇌ D-Galacturonate [periplasm] + H+ [periplasm]

247. D-Galacturonate diffusion extracellular to periplasm (GALURtex)
   D-Galacturonate [extracellular] ⇌ D-Galacturonate [periplasm]

248. D-Galactose diffusion extracellular to periplasm (GALtex)
   D-Galactose [extracellular] ⇌ D-Galactose [periplasm]

249. Galactose Transport (Uniport), periplasmatic (GALt1rpp)
   D-Galactose [periplasm] ⇌ D-Galactose [cytoplasm]

250. D-Galactose Transport via Proton Symport, periplasmatic (GALt2_2ipp)
   D-Galactose [periplasm] + 2 H+ [periplasm] → D-Galactose [cytoplasm] + 2 H+ [cytoplasm]

251. glycolaldehyde diffusion extracellular to periplasm (GCALDtex)
   glycolaldehyde [extracellular] ⇌ glycolaldehyde [periplasm]

252. Glycoaldehydye reversible transport, periplasmatic (GCALDtpp)
   glycolaldehyde [periplasm] ⇌ glycolaldehyde [cytoplasm]

253. Glycocholate diffusion extracellular to periplasm (GCHOLAtex)
   glycocholate [extracellular] ⇌ glycocholate [periplasm]

254. glucuronide-conjugate of 3-methoxy-acetaminophen diffusion extracellular to periplasm (GLC3MEACPtex)
   glucuronide-conjugate of 3-methoxy-acetaminophen [extracellular] ⇌ glucuronide-conjugate of 3-methoxy-acetaminophen [periplasm]

255. D-glucuronate diffusion extracellular to periplasm (GLCURtex)
   D-glucuronate [extracellular] ⇌ D-glucuronate [periplasm]

256. glucuronate transport in via proton symport, periplasmatic (GLCURt2rpp)
   D-glucuronate [periplasm] + H+ [periplasm] ⇌ D-glucuronate [cytoplasm] + H+ [cytoplasm]

257. D-glucose diffusion extracellular to periplasm (GLC_Dtex)
   D-glucose [extracellular] ⇌ D-glucose [periplasm]

258. D-glucose transport via ABC system, periplasmatic (GLCabcpp), EC 3.6.3.17
   ATP [cytoplasm] + D-glucose [periplasm] + H2O [cytoplasm] → ADP [cytoplasm] + D-glucose [cytoplasm] + H+ [cytoplasm] + phosphate [cytoplasm]

259. Galantamine Glucuronide diffusion extracellular to periplasm (GLTMN_GLCtex)
   Galantamine Glucuronide [extracellular] ⇌ Galantamine Glucuronide [periplasm]

260. Galantamine diffusion extracellular to periplasm (GLTMNtex)
   Galantamine [extracellular] ⇌ Galantamine [periplasm]

261. Glycine diffusion extracellular to periplasm (GLYtex)
   Glycine [extracellular] ⇌ Glycine [periplasm]

262. Gemfibrozil 1-O-Beta-Glucuronide diffusion extracellular to periplasm (GMFL_GLCtex)
   Gemfibrozil 1-O-Beta-Glucuronide [extracellular] ⇌ Gemfibrozil 1-O-Beta-Glucuronide [periplasm]

263. M3 Glucuronide diffusion extracellular to periplasm (GMFL_MIII_GLCtex)
   M3 Glucuronide [extracellular] ⇌ M3 Glucuronide [periplasm]

264. Gemfibrozil M3 (Benzoic Acid Metabolite) diffusion extracellular to periplasm (GMFL_MIIItex)
   Gemfibrozil M3 (Benzoic Acid Metabolite) [extracellular] ⇌ Gemfibrozil M3 (Benzoic Acid Metabolite) [periplasm]

265. M2 Glucuronide diffusion extracellular to periplasm (GMFL_MII_GLCtex)
   M2 Glucuronide [extracellular] ⇌ M2 Glucuronide [periplasm]

266. Gemfibrozil M2 (Benzyl Alcohol Metabolite) diffusion extracellular to periplasm (GMFL_MIItex)
   Gemfibrozil M2 (Benzyl Alcohol Metabolite) [extracellular] ⇌ Gemfibrozil M2 (Benzyl Alcohol Metabolite) [periplasm]

267. M1 Glucuronide diffusion extracellular to periplasm (GMFL_MI_GLCtex)
   M1 Glucuronide [extracellular] ⇌ M1 Glucuronide [periplasm]

268. Gemfibrozil M1 (4-Ring Hydroxylated Metabolite) diffusion extracellular to periplasm (GMFL_MItex)
   Gemfibrozil M1 (4-Ring Hydroxylated Metabolite) [extracellular] ⇌ Gemfibrozil M1 (4-Ring Hydroxylated Metabolite) [periplasm]

269. Gemfibrozil diffusion extracellular to periplasm (GMFLtex)
   Gemfibrozil [extracellular] ⇌ Gemfibrozil [periplasm]

270. Guanosine diffusion extracellular to periplasm (GSNtex)
   Guanosine [extracellular] ⇌ Guanosine [periplasm]

271. Guanosine Transport in via Proton Symport Reversible, periplasmatic (GSNt2rpp)
   Guanosine [periplasm] + H+ [periplasm] ⇌ Guanosine [cytoplasm] + H+ [cytoplasm]

272. glucuronide-thiomethyl-acetaminophen conjugate diffusion extracellular to periplasm (GTACMPtex)
   glucuronide-thiomethyl-acetaminophen conjugate [extracellular] ⇌ glucuronide-thiomethyl-acetaminophen conjugate [periplasm]

273. Reduced glutathione diffusion extracellular to periplasm (GTHRDtex)
   Reduced glutathione [extracellular] ⇌ Reduced glutathione [periplasm]

274. glutathione transport, periplasmatic (GTHRDt2pp)
   Reduced glutathione [periplasm] → Reduced glutathione [cytoplasm]

275. Guanine diffusion extracellular to periplasm (GUAtex)
   Guanine [extracellular] ⇌ Guanine [periplasm]

276. guanine transport in via proton symport, periplasmatic (GUAt2pp)
   Guanine [periplasm] + H+ [periplasm] → Guanine [cytoplasm] + H+ [cytoplasm]

277. Water diffusion extracellular to periplasm (H2Otex)
   H2O [extracellular] ⇌ H2O [periplasm]

278. H2O Transport via Diffusion, periplasmatic (H2Otpp)
   H2O [periplasm] ⇌ H2O [cytoplasm]

279. Mercury (Hg+2) ABC transporter, periplasmatic (HG2abcpp)
   ATP [cytoplasm] + H2O [cytoplasm] + Hg2+ [cytoplasm] → ADP [cytoplasm] + H+ [cytoplasm] + Hg2+ [periplasm] + phosphate [cytoplasm]

280. Hg2+ diffusion extracellular to periplasm (HG2tex)
   Hg2+ [extracellular] ⇌ Hg2+ [periplasm]

281. Hesperetin 3,7-Diglucuronide diffusion extracellular to periplasm (HST_37_DIGLCtex)
   Hesperetin 3,7-Diglucuronide [extracellular] ⇌ Hesperetin 3,7-Diglucuronide [periplasm]

282. Hesperetin 3-O-Glucuronide 7-Sulfate diffusion extracellular to periplasm (HST_3GLC_7Stex)
   Hesperetin 3-O-Glucuronide 7-Sulfate [extracellular] ⇌ Hesperetin 3-O-Glucuronide 7-Sulfate [periplasm]

283. Hesperetin 3-O-Glucuronide (Aglycone Of Hesperidin) diffusion extracellular to periplasm (HST_3_GLCtex)
   Hesperetin 3-O-Glucuronide (Aglycone Of Hesperidin) [extracellular] ⇌ Hesperetin 3-O-Glucuronide (Aglycone Of Hesperidin) [periplasm]

284. Hesperetin 3-O-Sulfate diffusion extracellular to periplasm (HST_3_Stex)
   Hesperetin 3-O-Sulfate [extracellular] ⇌ Hesperetin 3-O-Sulfate [periplasm]

285. Hesperetin 7-O-Glucuronide 3-Sulfate diffusion extracellular to periplasm (HST_7GLC_3Stex)
   Hesperetin 7-O-Glucuronide 3-Sulfate [extracellular] ⇌ Hesperetin 7-O-Glucuronide 3-Sulfate [periplasm]

286. Hesperetin 7-O-Glucuronide (Aglycone Of Hesperidin) diffusion extracellular to periplasm (HST_7_GLCtex)
   Hesperetin 7-O-Glucuronide (Aglycone Of Hesperidin) [extracellular] ⇌ Hesperetin 7-O-Glucuronide (Aglycone Of Hesperidin) [periplasm]

287. Hesperetin 7-O-Sulfate diffusion extracellular to periplasm (HST_7_Stex)
   Hesperetin 7-O-Sulfate [extracellular] ⇌ Hesperetin 7-O-Sulfate [periplasm]

288. Hesperetin diffusion extracellular to periplasm (HSTtex)
   Hesperetin [extracellular] ⇌ Hesperetin [periplasm]

289. proton diffusion extracellular to periplasm (Htex)
   H+ [extracellular] ⇌ H+ [periplasm]

290. ibuprofen acyl glucuronide diffusion extracellular to periplasm (IBUPGLUCtex)
   ibuprofen acyl glucuronide [extracellular] ⇌ ibuprofen acyl glucuronide [periplasm]

291. ibuprofen-S diffusion extracellular to periplasm (IBUP_Stex)
   ibuprofen-S [extracellular] ⇌ ibuprofen-S [periplasm]

292. Indomethacin Glucuronide diffusion extracellular to periplasm (IMN_GLCtex)
   Indomethacin Glucuronide [extracellular] ⇌ Indomethacin Glucuronide [periplasm]

293. Indomethacin diffusion extracellular to periplasm (IMNtex)
   Indomethacin [extracellular] ⇌ Indomethacin [periplasm]

294. Inosine diffusion extracellular to periplasm (INStex)
   Inosine [extracellular] ⇌ Inosine [periplasm]

295. Inosine Transport in via Proton Symport, Reversible, periplasmatic (INSt2pp)
   H+ [periplasm] + Inosine [periplasm] ⇌ H+ [cytoplasm] + Inosine [cytoplasm]

296. Indanyl Glucuronide M1 diffusion extracellular to periplasm (INV_M1tex)
   Indanyl Glucuronide M1 [extracellular] ⇌ Indanyl Glucuronide M1 [periplasm]

297. Indinavir diffusion extracellular to periplasm (INVtex)
   Indinavir [extracellular] ⇌ Indinavir [periplasm]

298. Isosorbide 5-Mononitrate 2-Beta-D-Glucuronide diffusion extracellular to periplasm (ISOSORBIDE_5MN_GLCtex)
   Isosorbide 5-Mononitrate 2-Beta-D-Glucuronide [extracellular] ⇌ Isosorbide 5-Mononitrate 2-Beta-D-Glucuronide [periplasm]

299. Isosorbide 5-Mononitrate  diffusion extracellular to periplasm (ISOSORBIDE_5MNtex)
   Isosorbide 5-Mononitrate [extracellular] ⇌ Isosorbide 5-Mononitrate [periplasm]

300. Ketoprofen Glucuronide diffusion extracellular to periplasm (KPROFEN_GLCtex)
   Ketoprofen Glucuronide [extracellular] ⇌ Ketoprofen Glucuronide [periplasm]

301. Ketoprofen (2-(3-Benzoylphenyl)Propionic Acid) diffusion extracellular to periplasm (KPROFENtex)
   Ketoprofen (2-(3-Benzoylphenyl)Propionic Acid) [extracellular] ⇌ Ketoprofen (2-(3-Benzoylphenyl)Propionic Acid) [periplasm]

302. potassium diffusion extracellular to periplasm (Ktex)
   potassium [extracellular] ⇌ potassium [periplasm]

303. potassium transport via uniport reversible (facilitated diffusion), periplasmatic (Kt1rpp)
   potassium [periplasm] ⇌ potassium [cytoplasm]

304. potassium proton antiporter irreversible, periplasmatic (Kt3pp)
   H+ [periplasm] + potassium [cytoplasm] → H+ [cytoplasm] + potassium [periplasm]

305. Lactulose diffusion extracellular to periplasm (LACTLtex)
   Lactulose [extracellular] ⇌ Lactulose [periplasm]

306. Lactulose transport via proton symport, periplasmatic (LACTLtpp)
   H+ [periplasm] + Lactulose [periplasm] ⇌ H+ [cytoplasm] + Lactulose [cytoplasm]

307. Lactose diffusion extracellular to periplasm (LCTStex)
   Lactose [extracellular] ⇌ Lactose [periplasm]

308. lactose transport via ABC system (import), periplasmatic (LCTSabcpp)
   ATP [cytoplasm] + H2O [cytoplasm] + Lactose [periplasm] → ADP [cytoplasm] + H+ [cytoplasm] + Lactose [cytoplasm] + phosphate [cytoplasm]

309. Losartan-E3174/ losartan-M6 diffusion extracellular to periplasm (LST4EXPtex)
   Losartan-E3174/ losartan-M6 [extracellular] ⇌ Losartan-E3174/ losartan-M6 [periplasm]

310. Losartan-N1-glucuronide diffusion extracellular to periplasm (LSTN1GLUCtex)
   Losartan-N1-glucuronide [extracellular] ⇌ Losartan-N1-glucuronide [periplasm]

311. Losartan-M4 (glucuronide derivative) diffusion extracellular to periplasm (LSTNM4tex)
   Losartan-M4 (glucuronide derivative) [extracellular] ⇌ Losartan-M4 (glucuronide derivative) [periplasm]

312. Losartan-N2-glucuronide / Losartan-M7 diffusion extracellular to periplasm (LSTNM7tex)
   Losartan-N2-glucuronide / Losartan-M7 [extracellular] ⇌ Losartan-N2-glucuronide / Losartan-M7 [periplasm]

313. Losartan diffusion extracellular to periplasm (LSTNtex)
   Losartan [extracellular] ⇌ Losartan [periplasm]

314. L-lysine diffusion extracellular to periplasm (LYS_Ltex)
   L-lysine [extracellular] ⇌ L-lysine [periplasm]

315. L-lysine transport out via proton antiport reversible, periplasmatic (LYSt3rpp)
   H+ [periplasm] + L-lysine [cytoplasm] ⇌ H+ [cytoplasm] + L-lysine [periplasm]

316. Maltose diffusion extracellular to periplasm (MALTtex)
   Maltose [extracellular] ⇌ Maltose [periplasm]

317. maltose transport via ABC system, periplasmatic (MALTabcpp), EC 3.6.3.19
   ATP [cytoplasm] + H2O [cytoplasm] + Maltose [periplasm] → ADP [cytoplasm] + H+ [cytoplasm] + Maltose [cytoplasm] + phosphate [cytoplasm]

318. mannotriose (beta-1,4) diffusion extracellular to periplasm (MANTRtex)
   mannotriose (beta-1,4) [extracellular] ⇌ mannotriose (beta-1,4) [periplasm]

319. mannotriose transport via ABC transporter, periplasmatic (MANTRabcpp)
   ATP [cytoplasm] + H2O [cytoplasm] + mannotriose (beta-1,4) [periplasm] → ADP [cytoplasm] + H+ [cytoplasm] + mannotriose (beta-1,4) [cytoplasm] + phosphate [cytoplasm]

320. D-Mannose diffusion extracellular to periplasm (MANtex)
   D-Mannose [extracellular] ⇌ D-Mannose [periplasm]

321. mannose transport via ABC transporter, periplasmatic (MANabcpp)
   ATP [cytoplasm] + H2O [cytoplasm] + D-Mannose [periplasm] → ADP [cytoplasm] + H+ [cytoplasm] + D-Mannose [cytoplasm] + phosphate [cytoplasm]

322. Midazolam-Glucuronide diffusion extracellular to periplasm (MDZGLCtex)
   Midazolam-Glucuronide [extracellular] ⇌ Midazolam-Glucuronide [periplasm]

323. Midazolam Glucuronide diffusion extracellular to periplasm (MDZ_GLCtex)
   Midazolam Glucuronide [extracellular] ⇌ Midazolam Glucuronide [periplasm]

324. Midazolam diffusion extracellular to periplasm (MDZtex)
   Midazolam [extracellular] ⇌ Midazolam [periplasm]

325. methanol diffusion extracellular to periplasm (MEOHtex)
   methanol [extracellular] ⇌ methanol [periplasm]

326. Methanol Diffusion, periplasmatic (MEOHt2pp)
   methanol [periplasm] ⇌ methanol [cytoplasm]

327. L-methionine diffusion extracellular to periplasm (MET_Ltex)
   L-methionine [extracellular] ⇌ L-methionine [periplasm]

328. L-methionine transport via ABC system, periplasmatic (METabcpp)
   ATP [cytoplasm] + H2O [cytoplasm] + L-methionine [periplasm] → ADP [cytoplasm] + H+ [cytoplasm] + L-methionine [cytoplasm] + phosphate [cytoplasm]

329. L-methionine reversible transport via proton symport, periplasmatic (METt2rpp)
   H+ [periplasm] + L-methionine [periplasm] ⇌ H+ [cytoplasm] + L-methionine [cytoplasm]

330. magnesium diffusion extracellular to periplasm (MG2tex)
   magnesium [extracellular] ⇌ magnesium [periplasm]

331. magnesium transport via ABC system, periplasmatic (MG2abcpp)
   ATP [cytoplasm] + H2O [cytoplasm] + magnesium [periplasm] → ADP [cytoplasm] + H+ [cytoplasm] + magnesium [cytoplasm] + phosphate [cytoplasm]

332. Misonidazole Glucuronide diffusion extracellular to periplasm (MISO_GLCtex)
   Misonidazole Glucuronide [extracellular] ⇌ Misonidazole Glucuronide [periplasm]

333. Misonidazole diffusion extracellular to periplasm (MISOtex)
   Misonidazole [extracellular] ⇌ Misonidazole [periplasm]

334. Menaquinone Secretion/ Uptake (Menaquinone 8), periplasmatic (MK8tpp)
   Menaquinone 8 [cytoplasm] ⇌ Menaquinone 8 [periplasm]

335. Menaquinone 8 diffusion extracellular to periplasm (MQN8tex)
   Menaquinone 8 [extracellular] ⇌ Menaquinone 8 [periplasm]

336. Mn2+ diffusion extracellular to periplasm (MN2tex)
   Mn2+ [extracellular] ⇌ Mn2+ [periplasm]

337. manganese transport in via proton symport, periplasmatic (MNt2pp)
   H+ [periplasm] + Mn2+ [periplasm] → H+ [cytoplasm] + Mn2+ [cytoplasm]

338. Morphine 3-Glucuronide diffusion extracellular to periplasm (MRPHN_3GLCtex)
   Morphine 3-Glucuronide [extracellular] ⇌ Morphine 3-Glucuronide [periplasm]

339. Morphine 6-Glucuronide diffusion extracellular to periplasm (MRPHN_6GLCtex)
   Morphine 6-Glucuronide [extracellular] ⇌ Morphine 6-Glucuronide [periplasm]

340. Morphine diffusion extracellular to periplasm (MRPHNtex)
   Morphine [extracellular] ⇌ Morphine [periplasm]

341. Metronidazole Beta-D-Glucuronide diffusion extracellular to periplasm (MTZ_GLCtex)
   Metronidazole Beta-D-Glucuronide [extracellular] ⇌ Metronidazole Beta-D-Glucuronide [periplasm]

342. Metronidazole diffusion extracellular to periplasm (MTZtex)
   Metronidazole [extracellular] ⇌ Metronidazole [periplasm]